EMBL GEMs Desulfosporosinus acidiphilus SJ4: Histidine metabolism
Organism: Desulfosporosinus acidiphilus SJ4
13 reactions and 15 genes.
The model file names no subsystems; reactions are grouped by the subsystem or pathway that their identifiers have in BiGG, VMH, KEGG or MetaCyc, so a group may be only a fragment of its pathway.

1. N-Formyl-L-glutamate amidohydrolase, EC 3.5.1.68
   H2O + N-Formyl-L-glutamate -> Formate + L-Glutamate + 2 H+  (cytosol)
   Genes: WP_014826669.1

2. Histidinol-phosphate transaminase, EC 2.6.1.9
   L-Glutamate + 3-(Imidazol-4-yl)-2-oxopropyl phosphate -> 2-Oxoglutarate + L-Histidinol phosphate  (cytosol)
   Genes: WP_041276269.1

3. Histidinol-phosphatase, EC 3.1.3.15
   H2O + L-Histidinol phosphate -> L-Histidinol + Phosphate  (cytosol)
   Genes: WP_014826975.1

4. Histidinol dehydrogenase, EC 1.1.1.23
   H2O + L-Histidinol + 2 NAD+ -> 3 H+ + L-Histidine + 2 NADH  (cytosol)
   Genes: WP_014825985.1

5. Histidase r, EC 4.3.1.3
   L-Histidine -> Ammonium + Urocanate  (cytosol)
   Genes: WP_014827197.1

6. Urocanase, EC 4.2.1.49
   H2O + Urocanate -> 4-Imidazolone-5-propanoate  (cytosol)
   Genes: WP_049804143.1

7. Imidazolonepropionase, EC 3.5.2.7
   H2O + 4-Imidazolone-5-propanoate -> H+ + N-Formimidoyl-L-glutamate  (cytosol)
   Genes: WP_014825841.1 or WP_041276679.1

8. 1-(5-phosphoribosyl)-5-[(5-phosphoribosylamino)methylideneamino)imidazole-4-carboxamide isomerase, EC 5.3.1.16
   1-(5-Phosphoribosyl)-5-[(5-phosphoribosylamino)methylideneamino]imidazole-4-carboxamide <-> 5-[(5-phospho-1-deoxyribulos-1-ylamino)methylideneamino]-1-(5-phosphoribosyl)imidazole-4-carboxamide  (cytosol)
   Genes: WP_014825989.1

9. Imidazole-glycerol-3-phosphate synthase, EC 4.1.3.-
   L-Glutamine + 5-[(5-phospho-1-deoxyribulos-1-ylamino)methylideneamino]-1-(5-phosphoribosyl)imidazole-4-carboxamide -> 5-Amino-1-(5-Phospho-D-ribosyl)imidazole-4-carboxamide + D-erythro-1-(Imidazol-4-yl)glycerol 3-phosphate + L-Glutamate + H+  (cytosol)
   Genes: WP_014825988.1 and WP_014825990.1

10. Imidazoleglycerol-phosphate dehydratase, EC 4.2.1.19
   D-erythro-1-(Imidazol-4-yl)glycerol 3-phosphate -> H2O + 3-(Imidazol-4-yl)-2-oxopropyl phosphate  (cytosol)
   Genes: WP_014825987.1

11. Phosphoribosylpyrophosphate synthetase, EC 2.7.6.1
   ATP + Alpha-D-Ribose 5-phosphate <-> AMP + H+ + 5-Phospho-alpha-D-ribose 1-diphosphate  (cytosol)
   Genes: WP_014825188.1

12. ATP phosphoribosyltransferase, EC 2.4.2.17
   ATP + 5-Phospho-alpha-D-ribose 1-diphosphate -> Diphosphate + 1-(5-Phosphoribosyl)-ATP  (cytosol)
   Genes: WP_014825984.1

13. Phosphoribosyl-ATP pyrophosphatase, EC 3.6.1.31
   H2O + 1-(5-Phosphoribosyl)-ATP -> H+ + Diphosphate + 1-(5-Phosphoribosyl)-AMP  (cytosol)
   Genes: WP_014825991.1